Transport, Outer Membrane in Arthrobacter agilis 4041
Subsystem of EMBL GEMs Arthrobacter agilis 4041, a genome-scale metabolic model of Arthrobacter agilis 4041. It holds 8 reactions and 1 gene.
The model file names no subsystems; reactions are grouped by the subsystem or pathway that their identifiers have in BiGG, VMH, KEGG or MetaCyc, so a group may be only a fragment of its pathway.

reaction | equation | compartment | EC | gene rule | PMID
4HBZtex: 4-Hydroxybenzoate transport (extracellular) | 4-Hydroxybenzoate [extracellular space] <-> 4-Hydroxybenzoate [periplasm] | several | - | - | -
BZALCtex: Benzyl alcohol transport via diffusion (extraorganism to periplasm) | Benzyl alcohol [periplasm] <-> Benzyl alcohol [extracellular space] | several | - | - | -
GUAtex: Guanine transport via diffusion (extracellular to periplasm) | Guanine [extracellular space] <-> Guanine [periplasm] | several | - | - | -
HPAtex: 4-hydroxyphenylacetate transport via diffusion (extracellular to periplasm) | 4-Hydroxyphenylacetate [extracellular space] <-> 4-Hydroxyphenylacetate [periplasm] | several | - | WP_087071763.1 | -
IBTtex: Isobutyrate transport via diffusion (extracellular to periplasm) | Isobutyrate [extracellular space] <-> Isobutyrate [periplasm] | several | - | - | -
PHEMEtiex: Protoheme transport irreversible out via diffusion (periplasm to extracellular) | Protoheme [periplasm] -> Protoheme [extracellular space] | several | - | - | -
SALCHS4FEtonex: Salmochelin S4 Fe III transport via ton system extracellular | H+ [periplasm] + Salmochelin-S4-Fe-III [extracellular space] -> H+ [cytosol] + Salmochelin-S4-Fe-III [periplasm] | several | - | - | -
TTDCEAtexi: Tetradecenoate transport via facilitated irreversible diffusion (extracellular to periplasm) | Tetradecenoate (n-C14:1) [extracellular space] -> Tetradecenoate (n-C14:1) [periplasm] | several | - | - | -